# ABC transporters - Burkholderia sp. YI23
KEGG pathway byi02010
Organism: Burkholderia sp. YI23 (Prokaryotes > Bacteria > Betaproteobacteria > Burkholderia)
Projected from a reference pathway through KEGG orthologs, so not all of it need apply to this organism.
Class: Environmental Information Processing > Membrane transport

## Interactions and regulation (reference wiring, genes placed by orthology)
  Key: -> activation, -| inhibition, => induced expression, =| repressed expression, --- binding, -+- dissociation, ..> indirect effect, -/- lost interaction, ... state change.
  Sulfate/Thiosulfate is linked to the complex of BYI23_A011580 [cysA] + cysW + cysT + BYI23_B002260 [cysP] (relation type not given)
  Orthophosphate is linked to the complex of BYI23_A018550 [pstB] + pstA + pstC + BYI23_A018580 [pstS] (relation type not given)
  L-Lysine/L-Arginine/L-Ornithine is linked to the complex of argT group (argT, BYI23_C013400 [argT], BYI23_A009710 [argT], BYI23_B008780 [argT], BYI23_B012290 [argT], BYI23_B009570 [argT], BYI23_B003020 [argT]) + hisQ/BYI23_A009610 [hisQ] + BYI23_A009620 [hisM]/BYI23_A007290 [hisM] + BYI23_A009630 [hisP]/BYI23_A007280 [hisP] (relation type not given)
  L-Glutamine is linked to the complex of BYI23_B014800 [glnQ] + BYI23_B014810 [glnP] + BYI23_B014820 [glnH] (relation type not given)
  Orthophosphoric monoester is linked to the complex of BYI23_B014750 [phnC] + BYI23_B014770 [phnE] + BYI23_B014760 [phnD] (relation type not given)
  L-Histidine is linked to the complex of BYI23_A009630 [hisP]/BYI23_A007280 [hisP] + hisQ/BYI23_A009610 [hisQ] + BYI23_A009620 [hisM]/BYI23_A007290 [hisM] (relation type not given)
  Lipopolysaccharide is linked to the complex of BYI23_A020780 [wzt] + BYI23_A020790 [wzm] (relation type not given)
  Taurine is linked to the complex of BYI23_D010940 [tauB] + BYI23_D010950 [tauC] + BYI23_D010930 [tauA] (relation type not given)
  Alkanesulfonate is linked to the complex of BYI23_C009610 [ssuB] group (BYI23_C009610 [ssuB], BYI23_B002090 [ssuB], BYI23_D001990 [ssuB], BYI23_B015080 [ssuB], BYI23_C012370 [ssuB], BYI23_A015600 [ssuB], BYI23_D001000 [ssuB], BYI23_D012850 [ssuB]) + BYI23_D001980 [ssuC] group (BYI23_D001980 [ssuC], BYI23_B002100 [ssuC], BYI23_C009620 [ssuC], BYI23_B015090 [ssuC], BYI23_A015590 [ssuC], BYI23_D001010 [ssuC], BYI23_C012380 [ssuC], BYI23_D012840 [ssuC]) + BYI23_D001960 [ssuA] group (BYI23_D001960 [ssuA], BYI23_B002080 [ssuA], BYI23_D001210 [ssuA], BYI23_C009600 [ssuA], BYI23_C012400 [ssuA], BYI23_D012860 [ssuA], BYI23_A015610 [ssuA], BYI23_C012360 [ssuA], BYI23_B015070 [ssuA], BYI23_D001020 [ssuA]) (relation type not given)
  L-Glutamate/L-Aspartate is linked to the complex of BYI23_A003220 [gltL]/BYI23_C004320 [gltL]/BYI23_C006950 [gltL] + BYI23_A003200 [gltJ]/BYI23_C004300 [gltJ] + BYI23_A003210 [gltK]/BYI23_C004310 [gltK] + BYI23_A003190 [gltI]/BYI23_C004290 [gltI]/BYI23_A004410 [gltI] (relation type not given)
  Lipo-oligosaccharide is linked to the complex of nodI + nodJ (relation type not given)
  Fe3+ is linked to the complex of BYI23_D010410 [afuC] + BYI23_D010420 [afuB] + BYI23_D008380 [afuA] (relation type not given)
  Molybdate is linked to the complex of BYI23_D011500 [modC] + BYI23_D011510 [modB] + BYI23_D009670 [modA] group (BYI23_D009670 [modA], BYI23_D011520 [modA], BYI23_B001370 [modA], BYI23_C000300 [modA]) (relation type not given)
  L-Cystine is linked to the complex of BYI23_A015910 [tcyB] + BYI23_A015900 [tcyA] (relation type not given)
  Lipoprotein is linked to the complex of BYI23_A017680 [lolD] + lolC_E (relation type not given)
  Putrescine is linked to the complex of BYI23_A011950 [potI] + BYI23_A011930 [potG] + BYI23_A011920 [potF] + BYI23_A011940 [potH] (relation type not given)
  2-Aminoethylphosphonate is linked to the complex of phnV + phnT + BYI23_B009730 [phnS] + BYI23_B009710 [phnU] (relation type not given)
  Lipopolysaccharide is linked to the complex of BYI23_A002600 [lptB] + yjgP_yjgQ (relation type not given)
  Heme is linked to the complex of ccmA + ccmB + ccmC (relation type not given)
  Maltose/Maltodextrin is linked to ycjV group (ycjV, BYI23_D008470 [malK], BYI23_A005070 [malK], BYI23_A007180 [msmX]) (relation type not given)
  Betaine/Choline/L-Proline is linked to the complex of BYI23_D006670 [proV]/BYI23_B012880 [proV]/BYI23_B001470 [proV] + BYI23_D006660 [proW] group (BYI23_D006660 [proW], BYI23_B012870 [proW], BYI23_B001480 [proW], BYI23_B001490 [proW]) + BYI23_B012430 [proX] group (BYI23_B012430 [proX], BYI23_B012470 [proX], BYI23_B012510 [proX], BYI23_D006650 [proX], BYI23_B012850 [proX], BYI23_B001460 [proX], BYI23_B014720 [proX], BYI23_D001350 [proX]) (relation type not given)
  Betaine/Choline/L-Proline is linked to the complex of BYI23_D003380 [opuA] + BYI23_D003370 [opuBD]/BYI23_D003390 [opuBD] + BYI23_D003360 [opuC] (relation type not given)
  Galactose oligosaccharide/Cyclomaltodextrin/Maltodextrin is linked to ycjV group (relation type not given)
  L-Valine/L-Leucine/L-Isoleucine is linked to the complex of BYI23_C002300 [livF] group (BYI23_C002300 [livF], BYI23_C003540 [livF], BYI23_A005610 [livF], BYI23_C002960 [livF], BYI23_C005170 [livF], BYI23_C005960 [livF], BYI23_C007020 [livF], BYI23_C007240 [livF], BYI23_B002840 [livF], BYI23_C007410 [livF], BYI23_B005530 [livF], BYI23_A018260 [livF], BYI23_D005430 [livF], BYI23_D005640 [livF], BYI23_A026630 [livF], BYI23_A026710 [livF]) + BYI23_B005520 [livG] group (BYI23_B005520 [livG], BYI23_A018280 [livG], BYI23_A026640 [livG], BYI23_C002310 [livG], BYI23_A018270 [livG], BYI23_C003530 [livG], BYI23_A005600 [livG], BYI23_D005440 [livG], BYI23_D005650 [livG], BYI23_C002950 [livG], BYI23_C005180 [livG], BYI23_A026720 [livG], BYI23_C005970 [livG], BYI23_C007030 [livG], BYI23_C007230 [livG], BYI23_B002830 [livG], BYI23_C007420 [livG]) + BYI23_C003520 [livM] group (BYI23_C003520 [livM], BYI23_A005590 [livM], BYI23_C002980 [livM], BYI23_C005190 [livM], BYI23_C005980 [livM], BYI23_C007040 [livM], BYI23_C007220 [livM], BYI23_C007430 [livM], BYI23_D005450 [livM], BYI23_D008960 [livM], BYI23_A026680 [livM]) + BYI23_B005510 [livH] group (BYI23_B005510 [livH], BYI23_A005580 [livH], BYI23_A018290 [livH], BYI23_C003510 [livH], BYI23_D005460 [livH], BYI23_C002970 [livH], BYI23_C005200 [livH], BYI23_D008970 [livH], BYI23_A026650 [livH], BYI23_A026690 [livH], BYI23_C005990 [livH], BYI23_C007210 [livH], BYI23_B002820 [livH], BYI23_C007440 [livH], BYI23_D005630 [livH], BYI23_C007050 [livH], BYI23_C002320 [livH]) + BYI23_A001420 [livK] group (BYI23_A001420 [livK], BYI23_A017070 [livK], BYI23_A027450 [livK], BYI23_D002870 [livK], BYI23_B005500 [livK], BYI23_D005320 [livK], BYI23_C002290 [livK], BYI23_A005570 [livK], BYI23_C003500 [livK], BYI23_A005710 [livK], BYI23_D005470 [livK], BYI23_D005660 [livK], BYI23_C002930 [livK], BYI23_C003940 [livK], BYI23_C005130 [livK], BYI23_B006160 [livK], BYI23_D008980 [livK], BYI23_C004350 [livK], BYI23_C005300 [livK], BYI23_C005730 [livK], BYI23_A026420 [livK], BYI23_A026660 [livK], BYI23_A026670 [livK], BYI23_A026700 [livK], BYI23_C006000 [livK], BYI23_C007060 [livK], BYI23_C007200 [livK], BYI23_B002850 [livK], BYI23_C007450 [livK], BYI23_C011470 [livK], BYI23_B012230 [livK], BYI23_C013090 [livK], BYI23_B001610 [livK]) (relation type not given)
  Melibiose/Raffinose/Isomaltotriose is linked to ycjV/BYI23_A007180 [msmX] (relation type not given)
  Mannitol/D-Sorbitol is linked to the complex of ycjV group + BYI23_A005050 [smoG] + BYI23_A005040 [smoF] + BYI23_A005030 [smoE] (relation type not given)
  D-Methionine is linked to the complex of BYI23_A019730 [metN] + BYI23_A019720 [metI] + yaeC/BYI23_D009390 [metQ] (relation type not given)
  Urea is linked to the complex of BYI23_A020230 [urtE]/BYI23_D005340 [urtE] + urtD/BYI23_D005350 [urtD] + urtC/BYI23_D005360 [urtC] + urtB/BYI23_D005370 [urtB] + BYI23_A020190 [urtA]/BYI23_D005380 [urtA] (relation type not given)
  Sucrose/Maltose/alpha,alpha-Trehalose is linked to ycjV/BYI23_A007180 [msmX] (relation type not given)
  Oligopeptide is linked to the complex of oppF + BYI23_B004940 [oppD] + BYI23_B004930 [oppC] + BYI23_B004920 [oppB] + BYI23_B004910 [oppA] (relation type not given)
  Dipeptide/Heme/5-Aminolevulinate is linked to the complex of BYI23_A025730 [dppF] + BYI23_A025740 [dppD] + BYI23_A025750 [dppC] + BYI23_A025760 [dppB] + BYI23_D000250 [dppA]/BYI23_A025770 [dppA]/BYI23_A000930 [dppA] (relation type not given)
  alpha,alpha-Trehalose/Maltose is linked to BYI23_D008470 [malK]/BYI23_A005070 [malK] (relation type not given)
  Glutathione is linked to the complex of BYI23_B009170 [gsiA] + BYI23_B009140 [gsiD] + BYI23_B009150 [gsiC] + BYI23_B009160 [gsiB] (relation type not given)
  Cellobiose is linked to ycjV/BYI23_A007180 [msmX] (relation type not given)
  alpha-1,5-L-Arabinobiose/alpha-1,5-L-Arabinotriose/alpha-1,5-L-Arabinotetraose is linked to ycjV/BYI23_A007180 [msmX] (relation type not given)
  Chitobiose is linked to ycjV/BYI23_A007180 [msmX] (relation type not given)
  Phospholipid is linked to the complex of BYI23_A001540 [mlaF]/BYI23_E002470 [mlaF]/BYI23_A023830 [mlaF] + BYI23_A001530 [mlaE]/BYI23_E002480 [mlaE]/BYI23_A023820 [mlaE] + BYI23_A023790 [mlaC]/BYI23_B013770 [mlaC] + ttg2/BYI23_A001550 [mlaD]/BYI23_E002460 [mlaD] + BYI23_A023780 [mlaB] (relation type not given)
  Fe(III)hydroxamate is linked to the complex of BYI23_D002480 [fhuD] + BYI23_D002460 [fhuB] + feCT (relation type not given)
  D-Glucose/D-Mannose is linked to the complex of ycjV/BYI23_A007180 [msmX] + BYI23_A007190 [gtsC] + BYI23_A007200 [gtsB] + BYI23_A007210 [gtsA] (relation type not given)
  Adenosine/Inosine/Uridine is linked to the complex of BYI23_A011120 [bmpA] + BYI23_A011110 [nupC] + BYI23_A011090 [nupA] + BYI23_A011100 [nupB] (relation type not given)
  L-Arabinose is linked to the complex of BYI23_D004070 [araG]/BYI23_A022270 [araG] + BYI23_D004080 [araH]/BYI23_A022260 [araH] + BYI23_D004060 [araF]/BYI23_A022280 [araF] (relation type not given)
  AI-2/D-Ribose/D-Xylose is linked to the complex of BYI23_C005790 [rbsA] group (BYI23_C005790 [rbsA], BYI23_A012590 [rbsA], BYI23_D010680 [rbsA], BYI23_C002600 [rbsA], BYI23_C002680 [rbsA], BYI23_B012180 [rbsA], BYI23_B015280 [rbsA]) + BYI23_A012600 [rbsC] group (BYI23_A012600 [rbsC], BYI23_D010690 [rbsC], BYI23_C002580 [rbsC], BYI23_C002690 [rbsC], BYI23_B012170 [rbsC], BYI23_B015290 [rbsC], BYI23_C005770 [rbsC], BYI23_C005780 [rbsC]) + BYI23_C002590 [rbsB] group (BYI23_C002590 [rbsB], BYI23_C005800 [rbsB], BYI23_D010700 [rbsB], BYI23_C002670 [rbsB], BYI23_B015270 [rbsB], BYI23_B012160 [rbsB], BYI23_C005750 [rbsB], BYI23_B013040 [rbsB], BYI23_D010640 [rbsB], BYI23_A012580 [rbsB]) (relation type not given)
  D-Galactofuranose is linked to the complex of lacI + BYI23_C012610 [ytfR] + BYI23_C012600 [ytfT]/BYI23_C012590 [ytfT] (relation type not given)
  D-Rhamnose is linked to the complex of BYI23_B007490 [rhaT] + BYI23_B007470 [rhaQ] + BYI23_B007480 [rhaP] + BYI23_B007460 [rhaS] (relation type not given)
  sn-Glycerol 3-phosphate is linked to the complex of BYI23_A023970 [ugpC] + BYI23_A023980 [ugpE] + BYI23_A023990 [ugpA] + BYI23_A024000 [ugpB] (relation type not given)
  Glycerol is linked to the complex of BYI23_A014010 [glpS] + BYI23_A014040 [glpQ] + BYI23_A014030 [glpP] + BYI23_A014060 [glpV] + BYI23_A014020 [glpT] (relation type not given)

## Genes
  BYI23_B002260: sulfate ABC transporter, periplasmic sulfate-binding protein [K02048]
  BYI23_A011550: thiosulfate-binding protein [K23163]
  cysT (BYI23_A011560): Sulfate ABC transporter, permease protein CysT [K02046]
  cysW (BYI23_A011570): sulfate ABC transporter, inner membrane subunit CysW [K02047]
  BYI23_A011580: sulfate ABC transporter, ATPase subunit [K02045; EC 7.3.2.3]
  BYI23_D010930: taurine ABC transporter, periplasmic binding protein [K15551]
  BYI23_D010950: binding-protein-dependent transport systems inner membrane component [K15552]
  BYI23_D010940: ABC transporter [K10831; EC 7.6.2.7]
  BYI23_D001960: aliphatic sulfonates family ABC transporter, periplasmic ligand-binding protein [K15553]
  BYI23_B002080: ABC sulfonate transporter, periplasmic ligand binding protein [K15553]
  BYI23_D001210: aliphatic sulfonates family ABC transporter periplasmic ligand-binding protein [K15553]
  BYI23_C009600: nitrate/sulfonate/bicarbonate ABC transporter periplasmic ligand-binding protein [K15553]
  BYI23_C012400: NMT1/THI5 like domain protein [K15553]
  BYI23_D012860: nitrate/sulfonate/bicarbonate ABC transporter periplasmic ligand-binding protein [K15553]
  BYI23_A015610: NMT1/THI5-like domain-containing protein [K15553]
  BYI23_C012360: NMT1/THI5 like domain protein [K15553]
  BYI23_B015070: nitrate/sulfonate/bicarbonate ABC transporter periplasmic ligand-binding protein [K15553]
  BYI23_D001020: nitrate ABC transporter, periplasmic nitrate-binding protein, putative [K15553]
  BYI23_D001980: binding-protein-dependent transport systems inner membrane component [K15554]
  BYI23_B002100: nitrate/sulfonate/bicarbonate ABC transporter inner membrane protein [K15554]
  BYI23_C009620: binding-protein-dependent transport systems inner membrane component [K15554]
  BYI23_B015090: binding-protein-dependent transport systems inner membrane component [K15554]
  BYI23_A015590: binding-protein-dependent transport systems inner membrane component [K15554]
  BYI23_D001010: binding-protein dependent transport system inner membrane protein [K15554]
  BYI23_C012380: binding-protein-dependent transport systems inner membrane component [K15554]
  BYI23_D012840: binding-protein-dependent transport systems inner membrane component [K15554]
  BYI23_C009610: putative sulfonate ABC transporter ATP-binding protein [K15555; EC 7.6.2.14]
  BYI23_B002090: ABC sulfonate transporter, ATPase subunit [K15555; EC 7.6.2.14]
  BYI23_D001990: ABC transporter [K15555; EC 7.6.2.14]
  BYI23_B015080: ABC transporter like protein [K15555; EC 7.6.2.14]
  BYI23_C012370: ABC transporter [K15555; EC 7.6.2.14]
  BYI23_A015600: nitrate/sulfonate/bicarbonate ABC transporter ATPase [K15555; EC 7.6.2.14]
  BYI23_D001000: nitrate ABC transporter, ATP-binding protein, putative [K15555; EC 7.6.2.14]
  BYI23_D012850: ABC transporter [K15555; EC 7.6.2.14]
  BYI23_D009670: ABC molybdate transporter, periplasmic ligand binding protein [K02020]
  BYI23_D011520: molybdenum ABC transporter, periplasmic molybdate-binding protein [K02020]
  BYI23_B001370: extracellular solute-binding protein [K02020]
  BYI23_C000300: extracellular solute-binding protein family [K02020]
  BYI23_D011510: molybdenum transport system permease protein [K02018]
  BYI23_D011500: molybdenum transport ATP-binding protein [K02017; EC 7.3.2.5]
  BYI23_D008380: putative ABC transporter substrate-binding protein [K02012]
  BYI23_D010420: binding-protein-dependent transport systems inner membrane component [K02011]
  BYI23_D010410: ABC transporter [K02010; EC 7.2.2.7]
  BYI23_A011920: extracellular solute-binding protein [K11073]
  BYI23_A011950: ornithine carbamoyltransferase [K11074]
  BYI23_A011940: binding-protein-dependent transport systems inner membrane component [K11075]
  BYI23_A011930: spermidine/putrescine ABC transporter ATPase subunit [K11076; EC 7.6.2.16]
  BYI23_B009730: 2-aminoethylphosphonate ABC transporter, 2-aminoethylphosphonate binding protein [K11081]
  phnV (BYI23_B009700): 2-aminoethylphosphonate ABC transport system, membrane component PhnV [K11082]
  BYI23_B009710: 2-aminoethylphosphonate ABC transporter, permease protein [K11083]
  phnT (BYI23_B009720): 2-aminoethylphosphonate ABC transport system, ATP-binding component PhnT [K11084]
  BYI23_B012430: choline ABC transporter, periplasmic binding protein [K02002]
  BYI23_B012470: choline ABC transporter, periplasmic binding protein [K02002]
  BYI23_B012510: Substrate-binding region of ABC-type glycine betaine transport system [K02002]
  BYI23_D006650: substrate-binding region of ABC-type glycine betaine transport system [K02002]
  BYI23_B012850: ABC proline/glycine betaine transporter, periplasmic ligand binding protein [K02002]
  BYI23_B001460: putative substrate-binding component of ABC transporter [K02002]
  BYI23_B014720: substrate-binding region of ABC-type glycine betaine transport system [K02002]
  BYI23_D001350: Glycine betaine-binding protein [K02002]
  BYI23_D006660: binding-protein-dependent transport systems inner membrane component [K02001]
  BYI23_B012870: ABC proline/glycine betaine transporter, inner membrane subunit [K02001]
  BYI23_B001480: ABC transporter, membrane spanning protein [K02001]
  BYI23_B001490: hypothetical protein [K02001]
  BYI23_D006670: glycine betaine/L-proline ABC transporter, ATPase subunit [K02000; EC 7.6.2.9]
  BYI23_B012880: glycine betaine/L-proline ABC transporter, ATPase subunit [K02000; EC 7.6.2.9]
  BYI23_B001470: glycine betaine/proline ABC transporter, ATP-binding protein [K02000; EC 7.6.2.9]
  BYI23_D003360: Substrate-binding region of ABC-type glycine betaine transport system [K05845]
  BYI23_D003370: binding-protein-dependent transport systems inner membrane component [K05846]
  BYI23_D003390: binding-protein-dependent transport systems inner membrane component [K05846]
  BYI23_D003380: glycine betaine/L-proline ABC transporter, ATPase subunit [K05847; EC 7.6.2.9]
  BYI23_D008470: sugar ABC transporter [K10111; EC 7.5.2.-]
  BYI23_A005070: ABC transporter [K10111; EC 7.5.2.-]
  BYI23_A007180: ABC transporter-like protein [K10112; EC 7.5.2.-]
  ycjV (BYI23_B003450): putative ABC transporter ATP-binding protein ycjV [K10112; EC 7.5.2.-]
  BYI23_A005030: extracellular solute-binding protein [K10227]
  BYI23_A005040: ABC sugar transporter, inner membrane subunit [K10228]
  BYI23_A005050: binding-protein-dependent transport systems inner membrane component [K10229]
  BYI23_A023790: toluene tolerance family protein [K07323]
  BYI23_B013770: toluene tolerance family protein [K07323]
  BYI23_A001550: Mammalian cell entry-like domain protein [K02067]
  BYI23_E002460: hypothetical protein [K02067]
  ttg2 (BYI23_A023810): putative signal peptide protein, toluene tolerance Ttg2C-like protein [K02067]
  BYI23_A001530: ABC transporter, permease protein [K02066]
  BYI23_E002480: hypothetical protein [K02066]
  BYI23_A023820: hypothetical protein [K02066]
  BYI23_A023780: hypothetical protein [K07122]
  BYI23_A001540: ABC transporter related protein [K02065]
  BYI23_E002470: ABC transporter-related protein [K02065]
  BYI23_A023830: ABC transporter [K02065]
  BYI23_A011120: basic membrane lipoprotein [K07335]
  BYI23_A011100: inner-membrane translocator [K23535]
  BYI23_A011110: inner-membrane translocator [K23536]
  BYI23_A011090: ABC transporter [K23537]
  BYI23_A007210: extracellular solute-binding protein [K17315]
  BYI23_A007200: binding-protein-dependent transport systems inner membrane component [K17316]
  BYI23_A007190: binding-protein-dependent transport systems inner membrane component [K17317]
  BYI23_C002590: periplasmic binding protein/LacI transcriptional regulator [K10439]
  BYI23_C005800: putative simple sugar transport system substrate-binding protein [K10439]
  BYI23_D010700: periplasmic binding protein/LacI transcriptional regulator [K10439]
  BYI23_C002670: Monosaccharide-transporting ATPase [K10439]
  BYI23_B015270: ABC sugar transporter, periplasmic ligand binding protein [K10439]
  BYI23_B012160: ABC sugar transporter, periplasmic ligand binding protein [K10439]
  BYI23_C005750: putative ABC transporter [K10439]
  BYI23_B013040: ABC sugar transporter, periplasmic ligand binding protein [K10439]
  BYI23_D010640: periplasmic binding protein/LacI transcriptional regulator [K10439]
  BYI23_A012580: periplasmic binding protein/LacI transcriptional regulator [K10439]
  BYI23_A012600: Monosaccharide-transporting ATPase [K10440]
  BYI23_D010690: inner-membrane translocator [K10440]
  BYI23_C002580: Monosaccharide-transporting ATPase [K10440]
  BYI23_C002690: Monosaccharide-transporting ATPase [K10440]
  BYI23_B012170: ABC sugar transporter, inner membrane subunit [K10440]
  BYI23_B015290: inner-membrane translocator [K10440]
  BYI23_C005770: inner-membrane translocator [K10440]
  BYI23_C005780: inner-membrane translocator [K10440]
  BYI23_C005790: ABC transporter [K10441; EC 7.5.2.7]
  BYI23_A012590: ABC sugar transporter, fused ATPase subunits [K10441; EC 7.5.2.7]
  BYI23_D010680: ABC transporter [K10441; EC 7.5.2.7]
  BYI23_C002600: ABC transporter [K10441; EC 7.5.2.7]
  BYI23_C002680: ABC transporter [K10441; EC 7.5.2.7]
  BYI23_B012180: ABC sugar transporter, ATPase subunit [K10441; EC 7.5.2.7]
  BYI23_B015280: ABC transporter [K10441; EC 7.5.2.7]
  BYI23_D004060: L-arabinose ABC transporter, periplasmic L-arabinose-binding protein [K10537]
  BYI23_A022280: Monosaccharide-transporting ATPase [K10537]
  BYI23_D004080: Inner-membrane translocator [K10538]
  BYI23_A022260: Monosaccharide-transporting ATPase [K10538]
  BYI23_D004070: L-arabinose transporter ATP-binding protein [K10539; EC 7.5.2.12]
  BYI23_A022270: L-arabinose transporter ATP-binding protein [K10539; EC 7.5.2.12]
  lacI (BYI23_C012620): LacI family transcription regulator [K23508]
  BYI23_C012600: inner-membrane translocator [K23509]
  BYI23_C012590: inner-membrane translocator [K23509]
  BYI23_C012610: ABC transporter [K10820; EC 7.5.2.9]
  BYI23_B007460: rhamnose ABC transporter, periplasmic rhamnose-binding protein [K10559]
  BYI23_B007480: Monosaccharide-transporting ATPase [K10560]
  BYI23_B007470: monosaccharide-transporting ATPase [K10561]
  BYI23_B007490: ABC transporter like protein [K10562; EC 7.5.2.-]
  BYI23_A014060: extracellular solute-binding protein [K17321]
  BYI23_A014030: binding-protein-dependent transport systems inner membrane component [K17322]
  BYI23_A014040: binding-protein-dependent transport systems inner membrane component [K17323]
  BYI23_A014010: ABC transporter-like protein [K17324]
  BYI23_A014020: ABC transporter-like protein [K17325]
  BYI23_A024000: extracellular solute-binding protein [K05813]
  BYI23_A023990: binding-protein-dependent transport systems inner membrane component [K05814]
  BYI23_A023980: glycerol-3-phosphate transporter membrane protein [K05815]
  BYI23_A023970: ABC transporter like protein [K05816; EC 7.6.2.10]
  BYI23_A018580: phosphate ABC transporter, periplasmic phosphate-binding protein [K02040]
  pstC (BYI23_A018570): phosphate ABC transporter, inner membrane subunit PstC [K02037]
  pstA (BYI23_A018560): phosphate ABC transporter, inner membrane subunit PstA [K02038]
  BYI23_A018550: phosphate ABC transporter, ATPase subunit [K02036; EC 7.3.2.1]
  BYI23_B014760: phosphonate ABC transporter, periplasmic phosphonate binding protein [K02044]
  BYI23_B014770: phosphonate ABC transporter, inner membrane subunit [K02042]
  BYI23_B014750: phosphonate ABC transporter, ATPase subunit [K02041; EC 7.3.2.2]
  BYI23_C013400: extracellular solute-binding protein [K10013]
  BYI23_A009710: cationic amino acid ABC transporter, periplasmic binding protein [K10013]
  BYI23_B008780: cationic amino acid ABC transporter, periplasmic binding protein [K10013]
  argT (BYI23_B004430): ArgT [K10013]
  BYI23_B012290: extracellular solute-binding protein family [K10013]
  BYI23_B009570: cationic amino acid ABC transporter, periplasmic binding protein [K10013]
  BYI23_B003020: extracellular solute-binding protein family [K10013]
  BYI23_A009620: ABC polar amino acid transporter, inner membrane subunit [K10015]
  BYI23_A007290: ABC basic amino acid transporter, inner membrane subunit [K10015]
  BYI23_A009610: amino acid ABC transporter, permease protein [K10016]
  hisQ (BYI23_A007300): histidine ABC transporter, permease protein HisQ [K10016]
  BYI23_A009630: arginine/ornithine ABC transporter, ATP-binding protein, putative [K10017; EC 7.4.2.1]
  BYI23_A007280: ABC transporter [K10017; EC 7.4.2.1]
  BYI23_B014820: extracellular solute-binding protein family 3 [K10036]
  BYI23_B014810: glutamine transporter subunit, membrane component of ABC superfamily [K10037]
  BYI23_B014800: ABC transporter like protein [K10038; EC 7.4.2.1]
  BYI23_A003190: extracellular solute-binding protein family 3 [K10001]
  BYI23_C004290: extracellular solute-binding protein [K10001]
  BYI23_A004410: extracellular solute-binding protein family [K10001]
  BYI23_A003210: polar amino acid ABC transporter, inner membrane subunit [K10002]
  BYI23_C004310: polar amino acid ABC transporter, inner membrane subunit [K10002]
  BYI23_A003200: His/Glu/Gln/Arg/opine ABC transporter inner membrane protein [K10003]
  BYI23_C004300: polar amino acid ABC transporter, inner membrane subunit [K10003]
  BYI23_A003220: ABC transporter [K10004; EC 7.4.2.1]
  BYI23_C004320: glutamate/aspartate ABC transporter, ATP-binding protein [K10004; EC 7.4.2.1]
  BYI23_C006950: glutamate/aspartate ABC transporter, ATP-binding protein [K10004; EC 7.4.2.1]
  BYI23_A015900: amino acid ABC transporter, periplasmic amino acid-binding protein [K02424]
  BYI23_A015910: polar amino acid ABC transporter inner membrane protein [K10009]
  BYI23_A001420: Extracellular ligand-binding receptor [K01999]
  BYI23_A017070: ABC branched chain amino acid family transporter, periplasmic ligand binding protein [K01999]
  BYI23_A027450: branched chain amino acid ABC transporter periplasmic ligand-binding protein [K01999]
  BYI23_D002870: Extracellular ligand-binding receptor [K01999]
  BYI23_B005500: branched chain amino acid ABC transporter periplasmic ligand-binding protein [K01999]
  BYI23_D005320: ABC branched chain amino acid family transporter, periplasmic ligand binding protein [K01999]
  BYI23_C002290: Extracellular ligand-binding receptor [K01999]
  BYI23_A005570: Extracellular ligand-binding receptor [K01999]
  BYI23_C003500: Extracellular ligand-binding receptor [K01999]
  BYI23_A005710: branched chain amino acid ABC transporter periplasmic ligand-binding protein [K01999]
  BYI23_D005470: branched chain amino acid ABC transporter periplasmic ligand-binding protein [K01999]
  BYI23_D005660: putative ABC transport protein substrate-binding component [K01999]
  BYI23_C002930: ABC-type transporter, periplasmic component [K01999]
  BYI23_C003940: extracellular ligand-binding receptor [K01999]
  BYI23_C005130: extracellular ligand-binding receptor [K01999]
  BYI23_B006160: extracellular ligand-binding receptor [K01999]
  BYI23_D008980: Extracellular ligand-binding receptor [K01999]
  BYI23_C004350: extracellular ligand-binding receptor [K01999]
  BYI23_C005300: extracellular ligand-binding receptor [K01999]
  BYI23_C005730: Extracellular ligand-binding receptor [K01999]
  BYI23_A026420: Extracellular ligand-binding receptor [K01999]
  BYI23_A026660: Extracellular ligand-binding receptor [K01999]
  BYI23_A026670: Extracellular ligand-binding receptor [K01999]
  BYI23_A026700: branched chain amino acid ABC transporter periplasmic ligand-binding protein [K01999]
  BYI23_C006000: Extracellular ligand-binding receptor [K01999]
  BYI23_C007060: hypothetical protein [K01999]
  BYI23_C007200: ABC transporter, substrate-binding protein [K01999]
  BYI23_B002850: extracellular ligand-binding receptor [K01999]
  BYI23_C007450: Extracellular ligand-binding receptor [K01999]
  BYI23_C011470: Extracellular ligand-binding receptor [K01999]
  BYI23_B012230: Extracellular ligand-binding receptor [K01999]
  BYI23_C013090: Extracellular ligand-binding receptor [K01999]
  BYI23_B001610: extracellular ligand-binding receptor [K01999]
  BYI23_B005510: inner-membrane translocator [K01997]
  BYI23_A005580: inner-membrane translocator [K01997]
  BYI23_A018290: branched-chain amino acid ABC transporter, permease protein [K01997]
  BYI23_C003510: branched chain amino acid ABC transporter inner membrane protein [K01997]
  BYI23_D005460: branched chain amino acid ABC transporter inner membrane protein [K01997]
  BYI23_C002970: inner-membrane translocator [K01997]
  BYI23_C005200: inner-membrane translocator [K01997]
  BYI23_D008970: inner-membrane translocator [K01997]
  BYI23_A026650: branched chain amino acid ABC transporter inner membrane protein [K01997]
  BYI23_A026690: inner-membrane translocator [K01997]
  BYI23_C005990: branched-chain amino acid transport system permease protein [K01997]
  BYI23_C007210: branched-chain amino acid ABC superfamily ATP binding cassette transporter, permease protein [K01997]
  BYI23_B002820: inner-membrane translocator [K01997]
  BYI23_C007440: inner-membrane translocator [K01997]
  BYI23_D005630: branched chain amino acid ABC superfamily ATP binding cassette transporter, membrane protein [K01997]
  BYI23_C007050: high-affinity branched-chain amino acid transport system permease protein [K01997]
  BYI23_C002320: inner-membrane translocator [K01997]
  BYI23_B005520: ABC transporter [K01995]
  BYI23_A018280: inner-membrane translocator [K01995]
  BYI23_A026640: ABC transporter like protein [K01995]
  BYI23_C003520: inner-membrane translocator [K01998]
  BYI23_A005590: branched chain amino acid ABC transporter inner membrane protein [K01998]
  BYI23_C002980: inner-membrane translocator [K01998]
  BYI23_C005190: inner-membrane translocator [K01998]
  BYI23_C005980: leucine/isoleucine/valine transporter permease subunit (transmembrane abc transporter) [K01998]
  BYI23_C007040: branched chain amino acid ABC transporter permease [K01998]
  BYI23_C007220: ABC superfamily ATP binding cassette transporter, membrane protein [K01998]
  BYI23_C007430: inner-membrane translocator [K01998]
  BYI23_D005450: branched chain amino acid ABC transporter inner membrane protein [K01998]
  BYI23_D008960: inner-membrane translocator [K01998]
  BYI23_A026680: inner-membrane translocator [K01998]
  BYI23_C002310: ABC transporter [K01995]
  BYI23_A018270: ABC transporter [K01995]
  BYI23_C003530: ABC transporter [K01995]
  BYI23_A005600: ABC transporter [K01995]
  BYI23_D005440: branched chain amino acid ABC transporter ATPase [K01995]
  BYI23_D005650: ABC transporter [K01995]
  BYI23_C002950: ABC transporter [K01995]
  BYI23_C005180: ABC transporter [K01995]
  BYI23_A026720: branched chain amino acid ABC transporter ATPase [K01995]
  BYI23_C005970: branched-chain amino acid ABC transporter, ATP-binding protein [K01995]
  BYI23_C007030: branched-chain amino acid ABC transporter, ATP-binding protein [K01995]
  BYI23_C007230: branched-chain amino acid ABC superfamily ATP binding cassette transporter, ABC protein [K01995]
  BYI23_B002830: ABC transporter related protein [K01995]
  BYI23_C007420: ABC transporter [K01995]
  BYI23_C002300: ABC transporter, ATP-binding protein [K01996]
  BYI23_C003540: branched chain amino acid ABC transporter ATPase [K01996]
  BYI23_A005610: ABC transporter [K01996]
  BYI23_C002960: ABC transporter [K01996]
  BYI23_C005170: ABC transporter [K01996]
  BYI23_C005960: hypothetical protein [K01996]
  BYI23_C007020: Sulfate-transporting ATPase [K01996]
  BYI23_C007240: branched-chain amino acid ABC superfamily ATP binding cassette transporter, ABC protein [K01996]
  BYI23_B002840: ABC transporter related protein [K01996]
  BYI23_C007410: ABC transporter [K01996]
  BYI23_B005530: ABC transporter like protein [K01996]
  BYI23_A018260: ABC transporter [K01996]
  BYI23_D005430: branched chain amino acid ABC transporter ATPase [K01996]
  BYI23_D005640: ABC transporter [K01996]
  BYI23_A026630: ABC transporter [K01996]
  BYI23_A026710: branched chain amino acid ABC transporter ATPase [K01996]
  yaeC (BYI23_A002270): YaeC family lipoprotein [K02073]
  BYI23_D009390: NLPA lipoprotein [K02073]
  yaeC (BYI23_A019710): YaeC family lipoprotein [K02073]
  BYI23_A019720: binding-protein-dependent transport systems inner membrane component [K02072]
  BYI23_A019730: ABC transporter [K02071]
  BYI23_A020190: branched chain amino acid ABC transporter periplasmic ligand-binding protein [K11959]
  BYI23_D005380: urea ABC transporter, substrate-binding protein [K11959]
  urtB (BYI23_A020200): urea ABC transporter, permease protein UrtB [K11960]
  BYI23_D005370: inner-membrane translocator [K11960]
  urtC (BYI23_A020210): urea ABC transporter, permease protein UrtC [K11961]
  BYI23_D005360: inner-membrane translocator [K11961]
  urtD (BYI23_A020220): urea ABC transporter, ATP-binding protein UrtD [K11962]
  BYI23_D005350: ABC transporter [K11962]
  BYI23_A020230: branched-chain amino acid ABC transporter, ATP-binding protein, putative [K11963]
  BYI23_D005340: ABC transporter [K11963]
  BYI23_B004910: oligopeptide ABC transporter system, substrate-binding protein [K15580]
  BYI23_B004920: oligopeptide transport system permease protein [K15581]
  BYI23_B004930: oligopeptide transport system permease protein [K15582]
  BYI23_B004940: oligopeptide transport system ATP-binding protein [K15583]
  oppF (BYI23_B004950): oligopeptide ABC transport system ATP-binding protein OppF [K10823]
  BYI23_D000250: periplasmic dipeptide transport protein [K12368]
  BYI23_A025770: extracellular solute-binding protein [K12368]
  BYI23_A000930: extracellular solute-binding protein family [K12368]
  BYI23_A025760: alkaline phosphatase [K12369]
  BYI23_A025750: dipeptide/oligopeptide/nickel ABC transporter inner membrane protein [K12370]
  BYI23_A025740: oligopeptide/dipeptide ABC transporter, ATPase subunit [K12371]
  BYI23_A025730: oligopeptide/dipeptide ABC transporter, ATPase subunit [K12372]
  BYI23_B009160: extracellular solute-binding protein family [K13889]
  BYI23_B009150: binding-protein-dependent transport systems inner membrane component [K13890]
  BYI23_B009140: binding-protein-dependent transport systems inner membrane component [K13891]
  BYI23_B009170: ABC transporter [K13892]
  BYI23_A017150: extracellular solute-binding protein [K13893]
  BYI23_A017140: binding-protein-dependent transport systems inner membrane component [K13894]
  BYI23_A017130: binding-protein-dependent transport systems inner membrane component [K13895]
  BYI23_A017120: ABC transporter-like protein [K13896]
  BYI23_D002480: periplasmic binding protein [K23227]
  BYI23_D002460: transport system permease protein [K23228]
  feCT (BYI23_D002450): ABC transporter, iron chelate uptake transporter (FeCT) family, ATP-binding protein [K10829; EC 7.2.2.16]
  BYI23_A020790: hypothetical protein [K09690]
  BYI23_A020780: polysaccharide ABC transporter ATPase [K09691; EC 7.5.2.14]
  nodJ (BYI23_A011490): ABC transporter, permease NodJ [K09694]
  nodI (BYI23_A011500): nodulation ABC transporter NodI [K09695]
  lolC_E (BYI23_A017690): LolC/E family lipoprotein releasing system, transmembrane protein [K09808]
  BYI23_A017680: lipoprotein releasing system, ATP-binding protein [K09810; EC 7.6.2.-]
  ccmC (BYI23_D010260): heme exporter protein CcmC [K02195]
  ccmB (BYI23_D010250): heme exporter protein CcmB [K02194]
  ccmA (BYI23_D010240): heme exporter protein CcmA [K02193; EC 7.6.2.5]
  yjgP_yjgQ (BYI23_A005830): permease YjgP/YjgQ family protein [K07091]
  yjgP_yjgQ (BYI23_A005820): permease YjgP/YjgQ family protein [K11720]
  BYI23_A002600: ABC transporter related protein [K06861; EC 7.5.2.5]
  msbA (BYI23_A008270): lipid A ABC exporter, fused ATPase and inner membrane subunits MsbA [K11085; EC 7.5.2.6]
  BYI23_B005390: cyclic nucleotide-regulated ABC bacteriocin/lantibiotic exporters [K11004]
  BYI23_B008200: ABC transporter like protein [K13409]
  BYI23_A003150: ABC transporter [K24821]
  BYI23_D009340: putative siderophore biosynthesis related ABC transport protein [K06160]
  xpsD (BYI23_C008650): ABC transport protein XpsD (modular protein) [K06160]
  BYI23_A023890: ABC transporter domain protein [K02471]
  BYI23_A023900: ABC transporter domain protein [K02471]
